Organism: Elstera cyanobacteriorum. Proteins placed by automatic annotation (unreviewed entries).

Sub-pathway: heme O from protoheme
Step 1 of 1: heme o synthase (EC 2.5.1.141). Genes: ctaB (CHR90_14415, A0A255XMG3)
  heme b + (2E,6E)-farnesyl diphosphate + H2O = Fe(II)-heme o + diphosphate [RHEA:28070]

Pathway: heme O biosynthesis (porphyrin-containing compound metabolism) in Elstera cyanobacteriorum.
